A KEGG organism pathway
Organism: Staphylococcus aureus subsp. aureus Newman (Prokaryotes > Bacteria > Bacilli > Staphylococcus)
Genes are placed on KEGG's reference pathway by orthology. The organism may not use every step.

[Reactions]
* Anthraniloyl-CoA => 2-Methylquinolin-4-ol. Anthraniloyl-CoA + 2 Malonyl-CoA <=> 2-Methylquinolin-4-ol + 3 CO2 + 3 CoA (R12049, EC 2.3.1.-). Catalysed by acyl carrier protein: acpP (NWMN_1142).
* O-Phospho-L-serine => N-[(2S)-2-Amino-2-carboxyethyl]-L-glutamate. O-Phospho-L-serine + L-Glutamate <=> N-[(2S)-2-Amino-2-carboxyethyl]-L-glutamate + Orthophosphate (R11705, EC 2.5.1.140). Catalysed by N-(2-amino-2-carboxyethyl)-L-glutamate synthase: sbnA (NWMN_0060).
* N-[(2S)-2-Amino-2-carboxyethyl]-L-glutamate => L-2,3-Diaminopropanoate. N-[(2S)-2-Amino-2-carboxyethyl]-L-glutamate + NAD+ + H2O <=> 2-Oxoglutarate + L-2,3-Diaminopropanoate + NADH + H+ (R11655, EC 1.5.1.51). Catalysed by N-[(2S)-2-amino-2-carboxyethyl]-L-glutamate dehydrogenase: sbnB (NWMN_0061).

Name of this pathway: Biosynthesis of various antibiotics - Staphylococcus aureus subsp. aureus Newman
KEGG pathway sae00998
Class: Metabolism > Biosynthesis of other secondary metabolites
